Terpenoid backbone biosynthesis in Ruminococcus bromii ERR2221220
Subsystem of AGORA2 Ruminococcus bromii ERR2221220, a genome-scale metabolic model of Ruminococcus bromii ERR2221220, version 2.01. It holds 11 reactions and 9 genes.

1. 1-deoxy-D-xylulose 5-phosphate synthase (DXPS), EC 4.1.3.37
   Glyceraldehyde 3-phosphate + H+ + Pyruvate -> CO2 + 1-deoxy-D-xylulose 5-phosphate  (cytosol)
   Genes: ERR2221220.contigs.RAST.CDS.1764 or ERR2221220.contigs.RAST.CDS.775

2. 1-deoxy-D-xylulose reductoisomerase, reversible (DXPRIr), EC 1.1.1.267
   1-deoxy-D-xylulose 5-phosphate + H+ + NADPH <-> 2-C-methyl-D-erythritol 4-phosphate + NADP+  (cytosol)
   Genes: ERR2221220.contigs.RAST.CDS.2204

3. 2-C-methyl-D-erythritol 4-phosphate cytidylyltransferase (MEPCT), EC 2.7.7.60
   2-C-methyl-D-erythritol 4-phosphate + CTP + H+ -> 4-(cytidine 5-diphospho)-2-C-methyl-D-erythritol + Diphosphate  (cytosol)
   Genes: ERR2221220.contigs.RAST.CDS.2047 or ERR2221220.contigs.RAST.CDS.487

4. 4-(cytidine 5-diphospho)-2-C-methyl-D-erythritol kinase (CDPMEK), EC 2.7.1.148
   4-(cytidine 5-diphospho)-2-C-methyl-D-erythritol + ATP -> 2-phospho-4-(cytidine 5-diphospho)-2-C-methyl-D-erythritol + ADP + H+  (cytosol)
   Genes: ERR2221220.contigs.RAST.CDS.2041

5. 2-C-methyl-D-erythritol 2,4-cyclodiphosphate synthase (MECDPS), EC 4.6.1.12
   2-phospho-4-(cytidine 5-diphospho)-2-C-methyl-D-erythritol -> 2-C-methyl-D-erythritol 2,4-cyclodiphosphate + CMP  (cytosol)
   Genes: ERR2221220.contigs.RAST.CDS.486

6. 2C-methyl-D-erythritol 2,4 cyclodiphosphate dehydratase (MECDPDH2), EC 1.17.7.1
   2-C-methyl-D-erythritol 2,4-cyclodiphosphate + NADH -> 1-hydroxy-2-methyl-2-(E)-butenyl 4-diphosphate + H2O + NAD+  (cytosol)
   Genes: ERR2221220.contigs.RAST.CDS.2202

7. 1-hydroxy-2-methyl-2-(E)-butenyl 4-diphosphate reductase (dmpp) (DMPPS), EC 1.17.1.2
   1-hydroxy-2-methyl-2-(E)-butenyl 4-diphosphate + H+ + NADH -> Dimethylallyl diphosphate + H2O + NAD+  (cytosol)

8. geranylgeranyltranstransferase (GGTT), EC 2.5.1.81
   2-trans,6-trans,10-trans-geranylgeranyl diphosphate(3-) + Isopentenyl diphosphate -> all-trans-Pentaprenyl diphosphate + Diphosphate  (cytosol)
   Genes: ERR2221220.contigs.RAST.CDS.1765

9. trans-pentaprenyltranstransferase (PPTT), EC 2.5.1.90
   Isopentenyl diphosphate + all-trans-Pentaprenyl diphosphate -> all-trans-Hexaprenyl diphosphate + Diphosphate  (cytosol)
   Genes: ERR2221220.contigs.RAST.CDS.1765

10. trans-hexaprenyltranstransferase (HEXTT), EC 2.5.1.30
   all-trans-Hexaprenyl diphosphate + Isopentenyl diphosphate -> all-trans-Heptaprenyl diphosphate + Diphosphate  (cytosol)
   Genes: ERR2221220.contigs.RAST.CDS.1765

11. all-trans-Heptaprenyltransferase (HETT), EC 2.5.1.90
   all-trans-Heptaprenyl diphosphate + Isopentenyl diphosphate -> all-trans-Octaprenyl diphosphate + Diphosphate  (cytosol)
   Genes: ERR2221220.contigs.RAST.CDS.1765